D-alanine biosynthesis in Povalibacter uvarum

Class: Amino-acid biosynthesis. Proteins placed by automatic annotation (unreviewed entries).

Sub-pathway: D-alanine from L-alanine
Step 1 of 1: alanine racemase (EC 5.1.1.1). Genes: HNQ60_000321 (A0A841HHB0)
  L-alanine = D-alanine [RHEA:20249]
